# Solute transport > carrier-mediated transport > CDF superfamily > CaCA family > cation antiporter (CAX)

Organism: Beta vulgaris
Source: MapMan bin assignment (PLAZA 5.0)

Genes assigned to this bin (3):
- EL10Ac7g16165
- EL10Ac8g19452
- EL10Ac5g12567

Identifier: 24.2.9.1.1
Parent bin: Solute transport > carrier-mediated transport > CDF superfamily > CaCA family
